Gluconeogenesis in Acetitomaculum ruminis DSM 5522

Class: Carbohydrate biosynthesis. Proteins placed by automatic annotation (unreviewed entries).

Member: fructose-bisphosphatase (EC 3.1.3.11). Genes: fbp (SAMN05216249_11341, A0A1I0Z8U0)
  beta-D-fructose 1,6-bisphosphate + H2O = beta-D-fructose 6-phosphate + phosphate [RHEA:11064]
Member: glucose-6-phosphate isomerase (EC 5.3.1.9). Genes: pgi (SAMN05216249_10696, A0A1I0XEF3)
  alpha-D-glucose 6-phosphate = beta-D-fructose 6-phosphate [RHEA:11816]
Member: triose-phosphate isomerase (EC 5.3.1.1). Genes: tpiA (SAMN05216249_10119, A0A1I0UXG3)
  D-glyceraldehyde 3-phosphate = dihydroxyacetone phosphate [RHEA:18585]
Member: phosphoenolpyruvate carboxykinase (ATP) (EC 4.1.1.49). Genes: SAMN05216249_101140 (A0A1I0V3A3)
  oxaloacetate + ATP = phosphoenolpyruvate + ADP + CO2 [RHEA:18617]
